KBase model GCF_001705175.1: Glycine, serine and threonine metabolism
Organism: Flavobacterium anhuiense
19 reactions and 24 genes.
The model file names no subsystems; reactions are grouped by the subsystem or pathway that their identifiers have in BiGG, VMH, KEGG or MetaCyc, so a group may be only a fragment of its pathway.

1. ATP:L-aspartate 4-phosphotransferase (rxn00337_c0), EC 2.7.2.4
   ATP + L-Aspartate <-> ADP + 4-Phospho-L-aspartate  (cytosol)
   Genes: thrA and thrA and BB050_RS09800

2. L-Aspartate-4-semialdehyde:NADP+ oxidoreductase (phosphorylating) (rxn01643_c0), EC 1.2.1.11
   NADPH + H+ + 4-Phospho-L-aspartate -> NADP + Phosphate + L-Aspartate4-semialdehyde  (cytosol)
   Genes: BB050_RS06420

3. L-Homoserine:NAD+ oxidoreductase (rxn01301_c0), EC 1.1.1.3
   NAD + L-Homoserine <-> NADH + H+ + L-Aspartate4-semialdehyde  (cytosol)
   Genes: thrA and BB050_RS05540 and thrA

4. L-Homoserine:NADP+ oxidoreductase (rxn01302_c0), EC 1.1.1.3
   NADP + L-Homoserine <-> NADPH + H+ + L-Aspartate4-semialdehyde  (cytosol)
   Genes: thrA and BB050_RS05540 and thrA

5. ATP:L-homoserine O-phosphotransferase (rxn01300_c0), EC 2.7.1.39
   ATP + L-Homoserine <-> ADP + H+ + O-Phospho-L-homoserine  (cytosol)
   Genes: BB050_RS00335

6. O-phospho-L-homoserine phosphate-lyase (adding water;L-threonine-forming) (rxn01069_c0), EC 4.2.3.1, 4.2.99.2
   H2O + O-Phospho-L-homoserine -> Phosphate + L-Threonine  (cytosol)
   Genes: thrC

7. L-threonine ammonia-lyase (2-oxobutanoate-forming) (rxn00737_c0), EC 4.3.1.19
   L-Threonine -> NH3 + 2-Oxobutyrate  (cytosol)
   Genes: ilvA

8. O-phospho-L-serine phosphohydrolase (rxn00420_c0), EC 3.1.3.3
   H2O + phosphoserine -> Phosphate + L-Serine  (cytosol)
   Genes: BB050_RS17765 or serB

9. L-serine ammonia-lyase (rxn00165_c0), EC 4.2.1.13, 4.3.1.17, 4.3.1.19
   L-Serine -> NH3 + Pyruvate  (cytosol)
   Genes: BB050_RS14210

10. 5,10-Methylenetetrahydrofolate:glycine hydroxymethyltransferase (rxn00692_c0), EC 2.1.2.1
   H2O + Glycine + 5-10-Methylenetetrahydrofolate <-> L-Serine + Tetrahydrofolate  (cytosol)
   Genes: glyA

11. L-serine hydro-lyase [adding 1-C-(indol-3-yl)glycerol 3-phosphate; L-tryptophan and glyceraldehyde-3-phosphate-forming] (rxn01964_c0), EC 4.2.1.20
   L-Serine + Indoleglycerol phosphate -> H2O + L-Tryptophan + Glyceraldehyde3-phosphate  (cytosol)
   Genes: trpB and trpA

12. S-aminomethyldihydrolipoylprotein:(6S)-tetrahydrofolate aminomethyltransferase (ammonia-forming) (rxn06600_c0), EC 2.1.2.10
   Tetrahydrofolate + S-Aminomethyldihydrolipoylprotein -> NH3 + 5-10-Methylenetetrahydrofolate + Dihydrolipolprotein  (cytosol)
   Genes: gcvT and gcvH

13. dihydrolipoylprotein:NAD+ oxidoreductase (rxn06493_c0), EC 1.8.1.4
   NAD + Dihydrolipolprotein <-> NADH + H+ + Lipoylprotein  (cytosol)
   Genes: lpdA or (gcvP and gcvH) or gcvH

14. glycine:lipoylprotein oxidoreductase (decarboxylating and acceptor-aminomethylating) (rxn06377_c0), EC 1.4.4.2
   Glycine + H+ + Lipoylprotein -> CO2 + S-Aminomethyldihydrolipoylprotein  (cytosol)
   Genes: gcvP

15. L-cystathionine cysteine-lyase (deaminating; 2-oxobutanoate-forming) (rxn00742_c0), EC 4.4.1.1
   H2O + Cystathionine -> NH3 + L-Cysteine + 2-Oxobutyrate  (cytosol)
   Genes: BB050_RS09120

16. Acetyl-CoA:glycine C-acetyltransferase (rxn00274_c0), EC 2.3.1.29
   Acetyl-CoA + Glycine <-> CoA + L-2-Amino-acetoacetate  (cytosol)
   Genes: kbl and BB050_RS02325 and BB050_RS01055

17. 3-Phosphoserine:2-oxoglutarate aminotransferase (rxn02914_c0), EC 2.6.1.52
   2-Oxoglutarate + phosphoserine <-> L-Glutamate + 3-Phosphonooxypyruvate  (cytosol)
   Genes: serC

18. 3-Phospho-D-glycerate:NAD+ 2-oxidoreductase (rxn01101_c0), EC 1.1.1.95
   NAD + 3-Phosphoglycerate <-> NADH + H+ + 3-Phosphonooxypyruvate  (cytosol)
   Genes: BB050_RS08565 and BB050_RS00885

19. ATP:(R)-glycerate 3-phosphotransferase (rxn01102_c0), EC 2.7.1.31
   ATP + Glycerate -> ADP + H+ + 3-Phosphoglycerate  (cytosol)